Pathway: Glycerolipid metabolism - Comamonas odontotermitis
KEGG pathway codo00561
Organism: Comamonas odontotermitis (Prokaryotes > Bacteria > Betaproteobacteria > Comamonas)
Derived from the reference map by orthology, which does not show that the pathway is active here.
Class: Metabolism > Lipid metabolism

[Reactions]
1-Acyl-sn-glycerol 3-phosphate => Phosphatidate. Phosphatidate + CoA <=> 1-Acyl-sn-glycerol 3-phosphate + Acyl-CoA (R02241, EC 2.3.1.51). Catalysed by 1-acyl-sn-glycerol-3-phosphate acyltransferase: LAD35_03650, LAD35_21635.
Glycerol => sn-Glycerol 3-phosphate. ATP + Glycerol <=> ADP + sn-Glycerol 3-phosphate (R00847, EC 2.7.1.30). Catalysed by glycerol kinase: LAD35_00065, glpK (LAD35_21245).
Acyl phosphate + sn-Glycerol 3-phosphate => 1-Acyl-sn-glycerol 3-phosphate. Acyl phosphate + sn-Glycerol 3-phosphate <=> 1-Acyl-sn-glycerol 3-phosphate + Orthophosphate (R12241, EC 2.3.1.275). Catalysed by acyl phosphate:glycerol-3-phosphate acyltransferase: plsY (LAD35_08280).
1,2-Diacyl-sn-glycerol => Phosphatidate. ATP + 1,2-Diacyl-sn-glycerol <=> ADP + Phosphatidate (R02240, EC 2.7.1.107). Catalysed by diacylglycerol kinase (ATP): LAD35_13355.
D-Glyceraldehyde <=> D-Glycerate. D-Glyceraldehyde + NAD+ + H2O <=> D-Glycerate + NADH + H+ (R01752, EC 1.2.1.3). Catalysed by aldehyde dehydrogenase (NAD+): LAD35_08815.
D-Glycerate => 2-Phospho-D-glycerate. D-Glycerate + ATP <=> 2-Phospho-D-glycerate + ADP (R08572, EC 2.7.1.165). Catalysed by glycerate 2-kinase: LAD35_18055.
Acyl-[acyl-carrier protein] => Acyl phosphate. Acyl-[acyl-carrier protein] + Orthophosphate <=> Acyl phosphate + Acyl-carrier protein (R12240, EC 2.3.1.274). Catalysed by phosphate acyltransferase: plsX (LAD35_16170).
